Organism: Homo sapiens

Components:
AHCYL1 (S-adenosylhomocysteine hydrolase-like protein 1, UniProt O43865)
PITX1 (Pituitary homeobox 1, UniProt P78337)
CHD9 (ATP-dependent chromatin remodeler CHD9, UniProt Q3L8U1)
CREB3L3 (Cyclic AMP-responsive element-binding protein 3-like protein 3, UniProt Q68CJ9)
FAM13C (Protein FAM13C, UniProt Q8NE31)
FGF11 (Fibroblast growth factor 11, UniProt Q92914)
AHCYL2 (S-adenosylhomocysteine hydrolase-like protein 2, UniProt Q96HN2)

hu.MAP: huMAP3_13428.1
Evidence: machine learning method evidence used in automatic assertion (ECO:0008004)

Complex: Predicted complex AHCYL1-AHCYL2-CHD9-CREB3L3 and others
Complex Portal accession: CPX-14030